Peptidoglycan recycling in Pedobacter duraquae

Class: Cell wall biogenesis. Proteins placed by automatic annotation (unreviewed entries).

Member: anhydro-N-acetylmuramic acid kinase (EC 2.7.1.170). Genes: anmK (CLV32_3906, A0A4R6IET7)
  1,6-anhydro-N-acetyl-beta-muramate + ATP + H2O = N-acetyl-D-muramate 6-phosphate + ADP + H(+) [RHEA:24952]
